A KEGG organism pathway
Organism: Lysinibacillus agricola (Prokaryotes > Bacteria > Bacilli > Lysinibacillus)
Derived from the reference map by orthology, which does not show that the pathway is active here.

Reaction sequence 1:
1. Acetyl-[acyl-carrier protein] + Malonyl-[acyl-carrier protein] => Acetoacetyl-[acp]. Acetyl-[acyl-carrier protein] + Malonyl-[acyl-carrier protein] <=> Acetoacetyl-[acp] + CO2 + Acyl-carrier protein (R04355, EC 2.3.1.179). Catalysed by 3-oxoacyl-[acyl-carrier-protein] synthase II: fabF (FJQ98_04440).
2. Acetoacetyl-[acp] <=> (3R)-3-Hydroxybutanoyl-[acyl-carrier protein]. (3R)-3-Hydroxybutanoyl-[acyl-carrier protein] + NADP+ <=> Acetoacetyl-[acp] + NADPH + H+ (R04533, EC 1.1.1.100). Catalysed by 3-oxoacyl-[acyl-carrier protein] reductase: FJQ98_04120, FJQ98_05220, fabG (FJQ98_05950), FJQ98_06470, FJQ98_08855, FJQ98_09650, FJQ98_15175, FJQ98_15545, FJQ98_26170, FJQ98_05110, FJQ98_25195.
3. (3R)-3-Hydroxybutanoyl-[acyl-carrier protein] <=> But-2-enoyl-[acyl-carrier protein]. (3R)-3-Hydroxybutanoyl-[acyl-carrier protein] <=> But-2-enoyl-[acyl-carrier protein] + H2O (R04428, EC 4.2.1.59). Catalysed by 3-hydroxyacyl-[acyl-carrier-protein] dehydratase: fabZ (FJQ98_03700), fabZ (FJQ98_12635).
4. But-2-enoyl-[acyl-carrier protein] <=> Butyryl-[acp]. Butyryl-[acp] + NAD+ <=> But-2-enoyl-[acyl-carrier protein] + NADH + H+ (R04429, EC 1.3.1.9). Catalysed by enoyl-[acyl-carrier protein] reductase I: FJQ98_08275. Alternatively: Butyryl-[acp] + NADP+ <=> But-2-enoyl-[acyl-carrier protein] + NADPH + H+ (R04430, EC 1.3.1.10). Catalysed by enoyl-[acyl-carrier protein] reductase I: FJQ98_08275.
5. Butyryl-[acp] + Malonyl-[acyl-carrier protein] => 3-Oxohexanoyl-[acp]. Butyryl-[acp] + Malonyl-[acyl-carrier protein] <=> 3-Oxohexanoyl-[acp] + CO2 + Acyl-carrier protein (R04952, EC 2.3.1.179). Catalysed by 3-oxoacyl-[acyl-carrier-protein] synthase II: fabF.
6. 3-Oxohexanoyl-[acp] <=> (3R)-3-Hydroxyhexanoyl-[acyl-carrier protein]. (3R)-3-Hydroxyhexanoyl-[acyl-carrier protein] + NADP+ <=> 3-Oxohexanoyl-[acp] + NADPH + H+ (R04953, EC 1.1.1.100). Catalysed by 3-oxoacyl-[acyl-carrier protein] reductase: FJQ98_04120, FJQ98_05220, fabG, FJQ98_06470, FJQ98_08855, FJQ98_09650, FJQ98_15175, FJQ98_15545, FJQ98_26170, FJQ98_05110, FJQ98_25195.
7. (3R)-3-Hydroxyhexanoyl-[acyl-carrier protein] <=> trans-Hex-2-enoyl-[acp]. (3R)-3-Hydroxyhexanoyl-[acyl-carrier protein] <=> trans-Hex-2-enoyl-[acp] + H2O (R04954, EC 4.2.1.59). Catalysed by 3-hydroxyacyl-[acyl-carrier-protein] dehydratase: fabZ.
8. trans-Hex-2-enoyl-[acp] <=> Hexanoyl-[acp]. Hexanoyl-[acp] + NAD+ <=> trans-Hex-2-enoyl-[acp] + NADH + H+ (R04955, EC 1.3.1.9). Catalysed by enoyl-[acyl-carrier protein] reductase I: FJQ98_08275. Alternatively: Hexanoyl-[acp] + NADP+ <=> trans-Hex-2-enoyl-[acp] + NADPH + H+ (R04956, EC 1.3.1.10). Catalysed by enoyl-[acyl-carrier protein] reductase I: FJQ98_08275.
9. Hexanoyl-[acp] + Malonyl-[acyl-carrier protein] => 3-Oxooctanoyl-[acp]. Hexanoyl-[acp] + Malonyl-[acyl-carrier protein] <=> 3-Oxooctanoyl-[acp] + CO2 + Acyl-carrier protein (R04957, EC 2.3.1.179). Catalysed by 3-oxoacyl-[acyl-carrier-protein] synthase II: fabF.
10. 3-Oxooctanoyl-[acp] <=> (3R)-3-Hydroxyoctanoyl-[acyl-carrier protein]. (3R)-3-Hydroxyoctanoyl-[acyl-carrier protein] + NADP+ <=> 3-Oxooctanoyl-[acp] + NADPH + H+ (R04536, EC 1.1.1.100). Catalysed by 3-oxoacyl-[acyl-carrier protein] reductase: FJQ98_04120, FJQ98_05220, fabG, FJQ98_06470, FJQ98_08855, FJQ98_09650, FJQ98_15175, FJQ98_15545, FJQ98_26170, FJQ98_05110, FJQ98_25195.
11. (3R)-3-Hydroxyoctanoyl-[acyl-carrier protein] <=> trans-Oct-2-enoyl-[acp]. (3R)-3-Hydroxyoctanoyl-[acyl-carrier protein] <=> trans-Oct-2-enoyl-[acp] + H2O (R04537, EC 4.2.1.59). Catalysed by 3-hydroxyacyl-[acyl-carrier-protein] dehydratase: fabZ.
12. trans-Oct-2-enoyl-[acp] <=> Octanoyl-[acp]. Octanoyl-[acp] + NAD+ <=> trans-Oct-2-enoyl-[acp] + NADH + H+ (R04958, EC 1.3.1.9). Catalysed by enoyl-[acyl-carrier protein] reductase I: FJQ98_08275. Alternatively: Octanoyl-[acp] + NADP+ <=> trans-Oct-2-enoyl-[acp] + NADPH + H+ (R04959, EC 1.3.1.10). Catalysed by enoyl-[acyl-carrier protein] reductase I: FJQ98_08275.
13. Octanoyl-[acp] + Malonyl-[acyl-carrier protein] => 3-Oxodecanoyl-[acp]. Octanoyl-[acp] + Malonyl-[acyl-carrier protein] <=> 3-Oxodecanoyl-[acp] + CO2 + Acyl-carrier protein (R04960, EC 2.3.1.179). Catalysed by 3-oxoacyl-[acyl-carrier-protein] synthase II: fabF.
14. 3-Oxodecanoyl-[acp] <=> (3R)-3-Hydroxydecanoyl-[acyl-carrier protein]. (3R)-3-Hydroxydecanoyl-[acyl-carrier protein] + NADP+ <=> 3-Oxodecanoyl-[acp] + NADPH (R04534, EC 1.1.1.100). Catalysed by 3-oxoacyl-[acyl-carrier protein] reductase: FJQ98_04120, FJQ98_05220, fabG, FJQ98_06470, FJQ98_08855, FJQ98_09650, FJQ98_15175, FJQ98_15545, FJQ98_26170, FJQ98_05110, FJQ98_25195.
15. (3R)-3-Hydroxydecanoyl-[acyl-carrier protein] <=> trans-Dec-2-enoyl-[acp]. (3R)-3-Hydroxydecanoyl-[acyl-carrier protein] <=> trans-Dec-2-enoyl-[acp] + H2O (R04535, EC 4.2.1.59). Catalysed by 3-hydroxyacyl-[acyl-carrier-protein] dehydratase: fabZ.
16. trans-Dec-2-enoyl-[acp] <=> Decanoyl-[acp]. Decanoyl-[acp] + NAD+ <=> trans-Dec-2-enoyl-[acp] + NADH + H+ (R04961, EC 1.3.1.9). Catalysed by enoyl-[acyl-carrier protein] reductase I: FJQ98_08275. Alternatively: Decanoyl-[acp] + NADP+ <=> trans-Dec-2-enoyl-[acp] + NADPH + H+ (R04962, EC 1.3.1.10). Catalysed by enoyl-[acyl-carrier protein] reductase I: FJQ98_08275.
17. Decanoyl-[acp] + Malonyl-[acyl-carrier protein] => 3-Oxododecanoyl-[acp]. Decanoyl-[acp] + Malonyl-[acyl-carrier protein] <=> 3-Oxododecanoyl-[acp] + CO2 + Acyl-carrier protein (R04963, EC 2.3.1.179). Catalysed by 3-oxoacyl-[acyl-carrier-protein] synthase II: fabF.
18. 3-Oxododecanoyl-[acp] <=> (3R)-3-Hydroxydodecanoyl-[acyl-carrier protein]. (3R)-3-Hydroxydodecanoyl-[acyl-carrier protein] + NADP+ <=> 3-Oxododecanoyl-[acp] + NADPH + H+ (R04964, EC 1.1.1.100). Catalysed by 3-oxoacyl-[acyl-carrier protein] reductase: FJQ98_04120, FJQ98_05220, fabG, FJQ98_06470, FJQ98_08855, FJQ98_09650, FJQ98_15175, FJQ98_15545, FJQ98_26170, FJQ98_05110, FJQ98_25195.
19. (3R)-3-Hydroxydodecanoyl-[acyl-carrier protein] <=> trans-Dodec-2-enoyl-[acp]. (3R)-3-Hydroxydodecanoyl-[acyl-carrier protein] <=> trans-Dodec-2-enoyl-[acp] + H2O (R04965, EC 4.2.1.59). Catalysed by 3-hydroxyacyl-[acyl-carrier-protein] dehydratase: fabZ.
20. trans-Dodec-2-enoyl-[acp] <=> Dodecanoyl-[acyl-carrier protein]. Dodecanoyl-[acyl-carrier protein] + NAD+ <=> trans-Dodec-2-enoyl-[acp] + NADH + H+ (R04724, EC 1.3.1.9). Catalysed by enoyl-[acyl-carrier protein] reductase I: FJQ98_08275. Alternatively: Dodecanoyl-[acyl-carrier protein] + NADP+ <=> trans-Dodec-2-enoyl-[acp] + NADPH + H+ (R04725, EC 1.3.1.10). Catalysed by enoyl-[acyl-carrier protein] reductase I: FJQ98_08275.
21. Dodecanoyl-[acyl-carrier protein] + Malonyl-[acyl-carrier protein] => 3-Oxotetradecanoyl-[acp]. Dodecanoyl-[acyl-carrier protein] + Malonyl-[acyl-carrier protein] <=> 3-Oxotetradecanoyl-[acp] + CO2 + Acyl-carrier protein (R04726, EC 2.3.1.179). Catalysed by 3-oxoacyl-[acyl-carrier-protein] synthase II: fabF.
22. 3-Oxotetradecanoyl-[acp] <=> (3R)-3-Hydroxytetradecanoyl-[acyl-carrier protein]. (3R)-3-Hydroxytetradecanoyl-[acyl-carrier protein] + NADP+ <=> 3-Oxotetradecanoyl-[acp] + NADPH + H+ (R04566, EC 1.1.1.100). Catalysed by 3-oxoacyl-[acyl-carrier protein] reductase: FJQ98_04120, FJQ98_05220, fabG, FJQ98_06470, FJQ98_08855, FJQ98_09650, FJQ98_15175, FJQ98_15545, FJQ98_26170, FJQ98_05110, FJQ98_25195.
23. (3R)-3-Hydroxytetradecanoyl-[acyl-carrier protein] <=> trans-Tetradec-2-enoyl-[acp]. (3R)-3-Hydroxytetradecanoyl-[acyl-carrier protein] <=> trans-Tetradec-2-enoyl-[acp] + H2O (R04568, EC 4.2.1.59). Catalysed by 3-hydroxyacyl-[acyl-carrier-protein] dehydratase: fabZ.
24. trans-Tetradec-2-enoyl-[acp] <=> Tetradecanoyl-[acp]. Tetradecanoyl-[acp] + NAD+ <=> trans-Tetradec-2-enoyl-[acp] + NADH + H+ (R04966, EC 1.3.1.9). Catalysed by enoyl-[acyl-carrier protein] reductase I: FJQ98_08275. Alternatively: Tetradecanoyl-[acp] + NADP+ <=> trans-Tetradec-2-enoyl-[acp] + NADPH + H+ (R04967, EC 1.3.1.10). Catalysed by enoyl-[acyl-carrier protein] reductase I: FJQ98_08275.
25. Tetradecanoyl-[acp] + Malonyl-[acyl-carrier protein] => 3-Oxohexadecanoyl-[acp]. Tetradecanoyl-[acp] + Malonyl-[acyl-carrier protein] <=> 3-Oxohexadecanoyl-[acp] + CO2 + Acyl-carrier protein (R04968, EC 2.3.1.179). Catalysed by 3-oxoacyl-[acyl-carrier-protein] synthase II: fabF.
26. 3-Oxohexadecanoyl-[acp] <=> (3R)-3-Hydroxypalmitoyl-[acyl-carrier protein]. (3R)-3-Hydroxypalmitoyl-[acyl-carrier protein] + NADP+ <=> 3-Oxohexadecanoyl-[acp] + NADPH + H+ (R04543, EC 1.1.1.100). Catalysed by 3-oxoacyl-[acyl-carrier protein] reductase: FJQ98_04120, FJQ98_05220, fabG, FJQ98_06470, FJQ98_08855, FJQ98_09650, FJQ98_15175, FJQ98_15545, FJQ98_26170, FJQ98_05110, FJQ98_25195.
27. (3R)-3-Hydroxypalmitoyl-[acyl-carrier protein] <=> trans-Hexadec-2-enoyl-[acp]. (3R)-3-Hydroxypalmitoyl-[acyl-carrier protein] <=> trans-Hexadec-2-enoyl-[acp] + H2O (R04544, EC 4.2.1.59). Catalysed by 3-hydroxyacyl-[acyl-carrier-protein] dehydratase: fabZ.
28. trans-Hexadec-2-enoyl-[acp] <=> Hexadecanoyl-[acp]. Hexadecanoyl-[acp] + NAD+ <=> trans-Hexadec-2-enoyl-[acp] + NADH + H+ (R04969, EC 1.3.1.9). Catalysed by enoyl-[acyl-carrier protein] reductase I: FJQ98_08275. Alternatively: Hexadecanoyl-[acp] + NADP+ <=> trans-Hexadec-2-enoyl-[acp] + NADPH + H+ (R04970, EC 1.3.1.10). Catalysed by enoyl-[acyl-carrier protein] reductase I: FJQ98_08275.

Reaction sequence 2 (genes listed for only part of it):
1. Acetyl-CoA <=> Malonyl-CoA. ATP + Acetyl-CoA + HCO3- <=> ADP + Orthophosphate + Malonyl-CoA (R00742, EC 6.4.1.2). Catalysed by acetyl-CoA carboxylase, biotin carboxylase subunit: FJQ98_02655, accC (FJQ98_18110); acetyl-CoA carboxylase carboxyl transferase subunit alpha: FJQ98_13665, FJQ98_21620; acetyl-CoA carboxylase carboxyl transferase subunit beta: FJQ98_13660, FJQ98_21625; acetyl-CoA carboxylase biotin carboxyl carrier protein: FJQ98_02665, accB (FJQ98_18115).
2. Malonyl-CoA => Malonyl-[acyl-carrier protein]. Malonyl-CoA + Acyl-carrier protein <=> CoA + Malonyl-[acyl-carrier protein] (R01626, EC 2.3.1.39). Catalysed by [acyl-carrier-protein] S-malonyltransferase: fabD (FJQ98_05945).
3. From the substrate of step 1: Acetyl-CoA => Acetyl-[acyl-carrier protein]. Reaction R01624. No gene is listed for this step.
4. Acetyl-[acyl-carrier protein] + Malonyl-[acyl-carrier protein] => Acetoacetyl-[acp]. Reaction R04355 (fabF), as in step 1 of reaction sequence 1.
- Alternative to steps 3-4: Acetyl-CoA + Malonyl-[acyl-carrier protein] => Acetoacetyl-[acp]. Acetyl-CoA + Malonyl-[acyl-carrier protein] <=> Acetoacetyl-[acp] + CoA + CO2 (R10707, EC 2.3.1.180). Catalysed by 3-oxoacyl-[acyl-carrier-protein] synthase III: FJQ98_04435.

Further reactions:
- Hexadecanoic acid => Palmitoyl-CoA. ATP + Hexadecanoic acid + CoA <=> AMP + Palmitoyl-CoA + Diphosphate (R01280, EC 6.2.1.3). Catalysed by long-chain-fatty-acid---CoA ligase: FJQ98_21315, FJQ98_22825.
- Acyl-[acyl-carrier protein] + Malonyl-[acyl-carrier protein] => 3-Oxoacyl-[acyl-carrier protein]. Acyl-[acyl-carrier protein] + Malonyl-[acyl-carrier protein] <=> 3-Oxoacyl-[acyl-carrier protein] + CO2 + Acyl-carrier protein (R02768, EC 2.3.1.179). Catalysed by 3-oxoacyl-[acyl-carrier-protein] synthase II: fabF.
- 3-Oxoacyl-[acyl-carrier protein] <=> (3R)-3-Hydroxyacyl-[acyl-carrier protein]. (3R)-3-Hydroxyacyl-[acyl-carrier protein] + NADP+ <=> 3-Oxoacyl-[acyl-carrier protein] + NADPH + H+ (R02767, EC 1.1.1.100). Catalysed by 3-oxoacyl-[acyl-carrier protein] reductase: FJQ98_04120, FJQ98_05220, fabG, FJQ98_06470, FJQ98_08855, FJQ98_09650, FJQ98_15175, FJQ98_15545, FJQ98_26170, FJQ98_05110, FJQ98_25195.
- (3R)-3-Hydroxyacyl-[acyl-carrier protein] <=> trans-2,3-Dehydroacyl-[acyl-carrier protein]. (3R)-3-Hydroxyacyl-[acyl-carrier protein] <=> trans-2,3-Dehydroacyl-[acyl-carrier protein] + H2O (R10208, EC 4.2.1.59). Catalysed by 3-hydroxyacyl-[acyl-carrier-protein] dehydratase: fabZ.
- trans-2,3-Dehydroacyl-[acyl-carrier protein] <=> Acyl-[acyl-carrier protein]. Acyl-[acyl-carrier protein] + NAD+ <=> trans-2,3-Dehydroacyl-[acyl-carrier protein] + NADH + H+ (R01403, EC 1.3.1.9). Catalysed by enoyl-[acyl-carrier protein] reductase I: FJQ98_08275.
- trans-2,3-Dehydroacyl-[acyl-carrier protein] <=> Acyl-[acyl-carrier protein]. Acyl-[acyl-carrier protein] + NADP+ <=> trans-2,3-Dehydroacyl-[acyl-carrier protein] + NADPH + H+ (R01404, EC 1.3.1.10). Catalysed by enoyl-[acyl-carrier protein] reductase I: FJQ98_08275.
- Hexadecanoyl-[acp] + Malonyl-[acyl-carrier protein] => 3-Oxostearoyl-[acp]. Hexadecanoyl-[acp] + Malonyl-[acyl-carrier protein] <=> 3-Oxostearoyl-[acp] + Acyl-carrier protein + CO2 (R07762, EC 2.3.1.179). Catalysed by 3-oxoacyl-[acyl-carrier-protein] synthase II: fabF.
- 3-Oxostearoyl-[acp] <=> (3R)-3-Hydroxyoctadecanoyl-[acyl-carrier protein]. 3-Oxostearoyl-[acp] + NADPH + H+ <=> (3R)-3-Hydroxyoctadecanoyl-[acyl-carrier protein] + NADP+ (R07763, EC 1.1.1.100). Catalysed by 3-oxoacyl-[acyl-carrier protein] reductase: FJQ98_04120, FJQ98_05220, fabG, FJQ98_06470, FJQ98_08855, FJQ98_09650, FJQ98_15175, FJQ98_15545, FJQ98_26170, FJQ98_05110, FJQ98_25195.
- (3R)-3-Hydroxyoctadecanoyl-[acyl-carrier protein] <=> (2E)-Octadecenoyl-[acp]. (3R)-3-Hydroxyoctadecanoyl-[acyl-carrier protein] <=> (2E)-Octadecenoyl-[acp] + H2O (R07764, EC 2.3.1.-, 4.2.1.-). Catalysed by 3-hydroxyacyl-[acyl-carrier-protein] dehydratase: fabZ.
- (2E)-Octadecenoyl-[acp] <=> Octadecanoyl-[acyl-carrier protein]. (2E)-Octadecenoyl-[acp] + NADH + H+ <=> Octadecanoyl-[acyl-carrier protein] + NAD+ (R07765, EC 1.3.1.9). Catalysed by enoyl-[acyl-carrier protein] reductase I: FJQ98_08275.
- Long-chain fatty acid => Long-chain acyl-CoA. ATP + Long-chain fatty acid + CoA <=> AMP + Diphosphate + Long-chain acyl-CoA (R00390, EC 6.2.1.3). Catalysed by long-chain-fatty-acid---CoA ligase: FJQ98_21315, FJQ98_22825.

Compounds on the reference map, across all species:
Acetyl-CoA; Malonyl-CoA; Palmitoyl-CoA; Acyl-[acyl-carrier protein]; Acyl-carrier protein; Hexadecanoic acid; Malonate; Long-chain fatty acid; 3-Oxoacyl-[acyl-carrier protein]; trans-2,3-Dehydroacyl-[acyl-carrier protein]; (9Z)-Octadecenoic acid; Oleoyl-[acyl-carrier protein]; Malonyl-[acyl-carrier protein]; (3R)-3-Hydroxyacyl-[acyl-carrier protein]; Octadecanoic acid; Decanoic acid; Dodecanoic acid; Long-chain acyl-CoA; Acetyl-[acyl-carrier protein]; Octadecanoyl-[acyl-carrier protein]; cis-Dec-3-enoyl-[acp]; But-2-enoyl-[acyl-carrier protein]; (3R)-3-Hydroxybutanoyl-[acyl-carrier protein]; (3R)-3-Hydroxydecanoyl-[acyl-carrier protein]; (3R)-3-Hydroxyoctanoyl-[acyl-carrier protein]; (3R)-3-Hydroxypalmitoyl-[acyl-carrier protein]; (3R)-3-Hydroxytetradecanoyl-[acyl-carrier protein]; Dodecanoyl-[acyl-carrier protein]; Acetoacetyl-[acp]; Butyryl-[acp]; 3-Oxohexanoyl-[acp]; (3R)-3-Hydroxyhexanoyl-[acyl-carrier protein]; trans-Hex-2-enoyl-[acp]; Hexanoyl-[acp]; 3-Oxooctanoyl-[acp]; trans-Oct-2-enoyl-[acp]; Octanoyl-[acp]; 3-Oxodecanoyl-[acp]; trans-Dec-2-enoyl-[acp]; Decanoyl-[acp]; 3-Oxododecanoyl-[acp]; (3R)-3-Hydroxydodecanoyl-[acyl-carrier protein]; trans-Dodec-2-enoyl-[acp]; 3-Oxotetradecanoyl-[acp]; trans-Tetradec-2-enoyl-[acp]; Tetradecanoyl-[acp]; 3-Oxohexadecanoyl-[acp]; trans-Hexadec-2-enoyl-[acp]; Hexadecanoyl-[acp]; Octanoic acid; Tetradecanoic acid; (9Z)-Hexadecenoic acid; 3-Oxostearoyl-[acp]; (3R)-3-Hydroxyoctadecanoyl-[acyl-carrier protein]; (2E)-Octadecenoyl-[acp]; Hexadecenoyl-[acyl-carrier protein]; Long-chain acyl-[acyl-carrier protein]; n-7 Unsaturated acyl-[acyl-carrier protein]

The pathway described above: Fatty acid biosynthesis - Lysinibacillus agricola
KEGG pathway lagr00061
Class: Metabolism > Lipid metabolism

Modules complete in this genome:
- beta-Oxidation, acyl-CoA synthesis (M00086)
- Fatty acid biosynthesis, initiation (M00082)
- Fatty acid biosynthesis, elongation (M00083)

Related pathways:
- Citrate cycle (TCA cycle); Fatty acid degradation; beta-Alanine metabolism; Glycerolipid metabolism; Glycerophospholipid metabolism; Pyruvate metabolism; Lipoic acid metabolism
